Nitrate reduction (assimilation) in Sporormia fimetaria CBS 119925

Class: Nitrogen metabolism. Proteins placed by automatic annotation (unreviewed entries).

Member: nitrite reductase [NAD(P)H] (EC 1.7.1.4); nitrite reductase (NADH) (EC 1.7.1.15). Genes: M011DRAFT_530098 (A0A6A6UYN9)
  NH4(+) + 3 NAD(+) + 2 H2O = nitrite + 3 NADH + 5 H(+) [RHEA:24628]
  NH4(+) + 3 NADP(+) + 2 H2O = nitrite + 3 NADPH + 5 H(+) [RHEA:24632]
